# RNA biosynthesis > RNA polymerase II-dependent transcription > transcription co-activation > TFIId complex > TATA-box-binding component

Organism: Amborella trichopoda
Source: MapMan bin assignment (PLAZA 5.0)

Genes assigned to this bin (4):
ATR0580G369, ATR0749G036, ATR0827G027, ATR0827G165

Identifier: 15.3.4.2.1
Parent bin: RNA biosynthesis > RNA polymerase II-dependent transcription > transcription co-activation > TFIId complex
